Tricarboxylic acid cycle in Salmonella bongori serovar 66:z41:- str. SA19983605

Class: Carbohydrate metabolism. Proteins placed by automatic annotation (unreviewed entries).

Sub-pathway: isocitrate from oxaloacetate
Step 1 of 2: citrate synthase (unknown stereospecificity) (EC 2.3.3.16); citrate (Si)-synthase (EC 2.3.3.1). Genes: LFZ56_15070 (A0A248KB47)
  oxaloacetate + acetyl-CoA + H2O = citrate + CoA + H(+) [RHEA:16845]
Step 1 of 2: citrate synthase (unknown stereospecificity) (EC 2.3.3.16); citrate (Si)-synthase (EC 2.3.3.1); 2-methylcitrate synthase (EC 2.3.3.5). Genes: LFZ56_16710 (A0A248KBV1)
  oxaloacetate + acetyl-CoA + H2O = citrate + CoA + H(+) [RHEA:16845]
  propanoyl-CoA + oxaloacetate + H2O = (2S,3S)-2-methylcitrate + CoA + H(+) [RHEA:23780]
Step 2 of 2: aconitate hydratase (EC 4.2.1.3). Genes: acnA (LFZ56_10035, A0A248K8Y9)
  citrate = D-threo-isocitrate [RHEA:10336]
Step 2 of 2: aconitate hydratase (EC 4.2.1.3); 2-methylisocitrate dehydratase (EC 4.2.1.99). Genes: acnB (LFZ56_17630, A0A248KCE4)
  citrate = D-threo-isocitrate [RHEA:10336]
  (2S,3R)-3-hydroxybutane-1,2,3-tricarboxylate = 2-methyl-cis-aconitate + H2O [RHEA:17941]

Sub-pathway: succinate from succinyl-CoA (ligase route)
Step 1 of 1: succinate--CoA ligase (ADP-forming) (EC 6.2.1.5); succinate--CoA ligase (GDP-forming) (EC 6.2.1.4). Genes: sucC (LFZ56_15025, A0A248KB50), sucD (LFZ56_15020, A0A248KBR7)
  succinate + ATP + CoA = succinyl-CoA + ADP + phosphate [RHEA:17661]
  GTP + succinate + CoA = succinyl-CoA + GDP + phosphate [RHEA:22120]

Sub-pathway: fumarate from succinate (eukaryal route)
Step 1 of 1: succinate dehydrogenase (EC 1.3.5.1). Genes: LFZ56_15045 (A0A248KAZ6)
  a quinone + succinate = fumarate + a quinol [RHEA:40523]

Sub-pathway: (S)-malate from fumarate
Step 1 of 1: fumarate hydratase (EC 4.2.1.2). Genes: fumC (LFZ56_11455, A0A248K9Q4)
  (S)-malate = fumarate + H2O [RHEA:12460]

Not placed at a step:
Other members. Genes: sdhD (LFZ56_15050, A0A248KBN5)
